A KEGG organism pathway
Organism: Pantoea stewartii subsp. stewartii (Prokaryotes > Bacteria > Enterobacteria > Pantoea)
The steps and any description are KEGG's general ones. This genome's genes are matched to them by orthology.

[Interactions and regulation (reference wiring, genes placed by orthology)]
  Sulfate/Thiosulfate is linked to the complex of DSJ_18370 [cysA] + DSJ_18375 [cysW] + DSJ_18380 [cysU] + DSJ_18385 [cysP] (relation type not given).
  Orthophosphate is linked to the complex of DSJ_02215 [pstB]/DSJ_07810 [pstB] + DSJ_02210 [pstA]/DSJ_07815 [pstA] + DSJ_02205 [pstC]/DSJ_07820 [pstC] + DSJ_02200 [pstS]/DSJ_05670 [pstS] (relation type not given).
  Nitrate/Nitrite/Cyanate is linked to the complex of DSJ_12670 [nrtC] + DSJ_12665 [nrtB] + DSJ_12660 [nrtA] (relation type not given).
  L-Lysine/L-Arginine/L-Ornithine is linked to the complex of DSJ_17195 [hisQ] + DSJ_17190 [hisM] + DSJ_17185 [hisP] (relation type not given).
  L-Glutamine is linked to the complex of glnQ + DSJ_09150 [glnP] + DSJ_09155 [glnH] (relation type not given).
  Orthophosphoric monoester is linked to the complex of DSJ_11685 [phnC] + DSJ_11695 [phnE]/DSJ_11700 [phnE] + DSJ_11690 [phnD] (relation type not given).
  L-Histidine is linked to the complex of DSJ_17185 [hisP] + DSJ_17195 [hisQ] + DSJ_17190 [hisM] + DSJ_17200 [hisJ] (relation type not given).
  Taurine is linked to the complex of tauB + DSJ_00620 [tauC] + DSJ_00630 [tauA] (relation type not given).
  Alkanesulfonate is linked to the complex of DSJ_09655 [ssuB] + DSJ_09670 [ssuA] (relation type not given).
  L-Arginine is linked to the complex of DSJ_09385 [artP] + DSJ_09375 [artQ] + artM + DSJ_09380 [artI] + DSJ_09365 [artJ] (relation type not given).
  L-Glutamate/L-Aspartate is linked to the complex of artP + DSJ_08065 [gltJ] + DSJ_08060 [gltK] + DSJ_08070 [gltI] (relation type not given).
  Thiamine is linked to the complex of thiQ + thiP + DSJ_06130 [thiB] (relation type not given).
  Fe3+ is linked to the complex of DSJ_20190 [afuB] + DSJ_20195 [afuA] (relation type not given).
  Molybdate is linked to the complex of DSJ_08490 [modF] + DSJ_08515 [modC] + modB + DSJ_02935 [modA]/DSJ_08505 [modA] (relation type not given).
  L-Cystine is linked to the complex of DSJ_12520 [tcyC] + DSJ_12515 [tcyB] + DSJ_12510 [tcyA] (relation type not given).
  L-Amino acid is linked to DSJ_21820 [aapP] (relation type not given).
  Lipoprotein is linked to the complex of lolD + DSJ_10765 [lolC_E_F]/DSJ_10775 [lolC_E_F] (relation type not given).
  Putrescine is linked to the complex of DSJ_09350 [potI] + potG + DSJ_09335 [potF] + DSJ_09345 [potH] (relation type not given).
  Lipopolysaccharide is linked to the complex of DSJ_03920 [lptB] + DSJ_04270 [lptG] + DSJ_04265 [lptF] (relation type not given).
  Heme is linked to the complex of DSJ_17420 [ccmA] + DSJ_17415 [ccmB] + DSJ_17410 [ccmC] (relation type not given).
  Betaine/Choline/L-Proline is linked to the complex of DSJ_08955 [opuA]/DSJ_14080 [opuA] + DSJ_08950 [opuBD] group (DSJ_08950 [opuBD], DSJ_08960 [opuBD], DSJ_14065 [opuBD], DSJ_14075 [opuBD]) + DSJ_08965 [opuC]/DSJ_14070 [opuC] (relation type not given).
  L-Valine/L-Leucine/L-Isoleucine is linked to the complex of livF + DSJ_01200 [livG] + DSJ_01205 [livM] + DSJ_01210 [livH] + DSJ_01215 [livK] (relation type not given).
  Melibiose/Raffinose/Isomaltotriose is linked to the complex of DSJ_03585 [msmG] + DSJ_03590 [msmF] + DSJ_03595 [msmE] (relation type not given).
  D-Methionine is linked to the complex of DSJ_06785 [metN] + DSJ_06780 [metI] + DSJ_06775 [metQ] (relation type not given).
  Urea is linked to the complex of DSJ_05865 [urtE]/DSJ_08560 [urtE] + DSJ_05870 [urtD] + DSJ_05875 [urtC] + DSJ_05880 [urtB] + DSJ_05885 [urtA] (relation type not given).
  Oligopeptide is linked to the complex of DSJ_14650 [oppF] + DSJ_14655 [oppD] + DSJ_14660 [oppC] + oppB + DSJ_14305 [oppA]/DSJ_14670 [oppA]/DSJ_14675 [oppA] (relation type not given).
  Dipeptide/Heme/5-Aminolevulinate is linked to the complex of DSJ_22310 [dppF] + DSJ_22315 [dppD] + DSJ_22320 [dppC] + DSJ_22325 [dppB] + DSJ_22330 [dppA] (relation type not given).
  Glutathione is linked to the complex of DSJ_09230 [gsiA] + DSJ_09245 [gsiD] + DSJ_09240 [gsiC] + DSJ_09235 [gsiB] (relation type not given).
  Phospholipid is linked to the complex of DSJ_03950 [mlaF] + DSJ_03955 [mlaE] + DSJ_03965 [mlaC] + DSJ_03960 [mlaD] + DSJ_03970 [mlaB] (relation type not given).
  Vitamin B12 is linked to the complex of DSJ_12905 [btuD] + DSJ_12890 [btuC] + DSJ_06590 [btuF] (relation type not given).
  Fe(III)hydroxamate is linked to the complex of DSJ_06565 [fhuD] + DSJ_06570 [fhuB] + DSJ_06560 [fhuC] (relation type not given).
  Zinc cation is linked to the complex of DSJ_15265 [znuC] + DSJ_15270 [znuB] + DSJ_15260 [znuA] (relation type not given).
  L-Arabinose is linked to the complex of araG + DSJ_13490 [araH] + DSJ_13480 [araF] (relation type not given).
  Methyl beta-D-galactoside is linked to the complex of DSJ_16310 [mglA] + DSJ_16305 [mglC] + DSJ_16315 [mglB] (relation type not given).
  D-Xylose is linked to the complex of DSJ_02255 [xylG] + DSJ_02260 [xylH] + DSJ_02250 [xylF] (relation type not given).
  AI-2/D-Ribose/D-Xylose is linked to the complex of DSJ_02075 [rbsA]/DSJ_03390 [rbsA]/DSJ_11710 [rbsA] + DSJ_02070 [rbsC] group (DSJ_02070 [rbsC], DSJ_03395 [rbsC], DSJ_04295 [rbsC], DSJ_11715 [rbsC]) + DSJ_02065 [rbsB] group (DSJ_02065 [rbsB], DSJ_03400 [rbsB], DSJ_04310 [rbsB], DSJ_11720 [rbsB]) (relation type not given).
  Erythritol is linked to the complex of DSJ_12710 [eryE] + DSJ_12730 [eryF] + DSJ_12700 [eryG] (relation type not given).
  sn-Glycerol 3-phosphate is linked to the complex of ugpC/DSJ_26145 [ugpC] + DSJ_01180 [ugpE]/DSJ_26160 [ugpE] + DSJ_01185 [ugpA]/DSJ_26155 [ugpA] + DSJ_01190 [ugpB] (relation type not given).
  myo-Inositol is linked to the complex of DSJ_11535 [inositol transport system ATP-binding protein] + DSJ_11540 [inositol transport system permease protein] + DSJ_11530 [inositol transport system substrate-binding protein] (relation type not given).
  Inositol 1-phosphate is linked to the complex of DSJ_18070 [inoK] + DSJ_18075 [inoG] + DSJ_18080 [inoF] + DSJ_18085 [inoE] (relation type not given).

[Genes]
  DSJ_18385: thiosulfate transporter subunit [K02048]
  DSJ_02630: sulfate transporter subunit [K23163]
  DSJ_18380: sulfate ABC transporter permease subunit CysT [K02046]
  DSJ_18375: sulfate ABC transporter permease subunit CysW [K02047]
  DSJ_18370: sulfate ABC transporter ATP-binding protein [K02045; EC 7.3.2.3]
  DSJ_12660: nitrate/bicarbonate ABC transporter substrate-binding protein [K15576]
  DSJ_12665: nitrate ABC transporter, permease protein [K15577]
  DSJ_12670: nitrate ABC transporter ATP-binding protein [K15578; EC 7.3.2.4]
  DSJ_00630: taurine ABC transporter substrate-binding protein [K15551]
  DSJ_00620: taurine transporter subunit [K15552]
  tauB (DSJ_00625): taurine transporter ATP-binding subunit [K10831; EC 7.6.2.7]
  DSJ_09670: aliphatic sulfonate ABC transporter substrate-binding protein [K15553]
  DSJ_09655: aliphatic sulfonates ABC transporter ATP-binding protein [K15555; EC 7.6.2.14]
  DSJ_02935: molybdenum ABC transporter substrate-binding protein [K02020]
  DSJ_08505: molybdate ABC transporter substrate-binding protein [K02020]
  modB (DSJ_08510): molybdate ABC transporter permease [K02018]
  DSJ_08515: molybdenum ABC transporter ATP-binding protein [K02017; EC 7.3.2.5]
  DSJ_08490: molybdate ABC transporter ATP-binding protein ModF [K05776]
  DSJ_20195: ABC transporter substrate-binding protein [K02012]
  DSJ_20190: ABC transporter permease [K02011]
  DSJ_06130: thiamine ABC transporter substrate binding subunit [K02064]
  thiP (DSJ_06125): thiamine/thiamine pyrophosphate ABC transporter permease ThiP [K02063]
  thiQ (DSJ_06120): thiamine ABC transporter ATP-binding protein [K02062; EC 7.6.2.15]
  DSJ_09335: spermidine/putrescine ABC transporter substrate-binding protein PotF [K11073]
  DSJ_09350: putrescine ABC transporter permease PotI [K11074]
  DSJ_09345: putrescine ABC transporter permease PotH [K11075]
  potG (DSJ_09340): ABC transporter ATP-binding protein [K11076; EC 7.6.2.16]
  DSJ_08965: ABC transporter substrate-binding protein [K05845]
  DSJ_14070: glycine/betaine ABC transporter substrate-binding protein [K05845]
  DSJ_08950: osmoprotectant uptake system permease [K05846]
  DSJ_08960: osmoprotectant uptake system permease [K05846]
  DSJ_14065: glycine/betaine ABC transporter permease [K05846]
  DSJ_14075: choline ABC transporter permease [K05846]
  DSJ_08955: ATP-binding protein [K05847; EC 7.6.2.9]
  DSJ_14080: glycine/betaine ABC transporter ATP-binding protein [K05847; EC 7.6.2.9]
  DSJ_03595: ABC transporter substrate-binding protein [K10117]
  DSJ_03590: hypothetical protein [K10118]
  DSJ_03585: ABC transporter permease [K10119]
  DSJ_03965: phospholipid-binding protein MlaC [K07323]
  DSJ_03960: outer membrane lipid asymmetry maintenance protein MlaD [K02067]
  DSJ_03955: ABC transporter permease [K02066]
  DSJ_03970: anti-sigma B factor antagonist [K07122]
  DSJ_03950: phospholipid ABC transporter ATP-binding protein MlaF [K02065]
  DSJ_02065: D-ribose ABC transporter substrate-binding protein RbsB [K10439]
  DSJ_03400: sugar ABC transporter substrate-binding protein [K10439]
  DSJ_04310: sugar ABC transporter substrate-binding protein [K10439]
  DSJ_11720: transcriptional regulator [K10439]
  DSJ_02070: ribose ABC transporter permease [K10440]
  DSJ_03395: ABC transporter permease [K10440]
  DSJ_04295: ABC transporter permease [K10440]
  DSJ_11715: ribose ABC transporter permease [K10440]
  DSJ_02075: ribose ABC transporter ATP-binding protein RbsA [K10441; EC 7.5.2.7]
  DSJ_03390: sugar ABC transporter ATP-binding protein [K10441; EC 7.5.2.7]
  DSJ_11710: D-xylose ABC transporter ATP-binding protein [K10441; EC 7.5.2.7]
  DSJ_02080: D-ribose pyranase [K06726; EC 5.4.99.62]
  DSJ_13480: sugar ABC transporter substrate-binding protein [K10537]
  DSJ_13490: L-arabinose ABC transporter permease AraH [K10538]
  araG (DSJ_13485): L-arabinose ABC transporter ATP-binding protein AraG [K10539; EC 7.5.2.12]
  DSJ_16315: methyl-galactoside ABC transporter substrate-binding protein [K10540]
  DSJ_16305: galactoside ABC transporter permease MglC [K10541]
  DSJ_16310: galactose/methyl galactoside ABC transporter ATP-binding protein MglA [K10542; EC 7.5.2.11]
  DSJ_02250: D-xylose ABC transporter substrate-binding protein [K10543]
  DSJ_02260: sugar ABC transporter permease [K10544]
  DSJ_02255: xylose ABC transporter ATP-binding protein [K10545; EC 7.5.2.10]
  DSJ_12700: ABC transporter substrate-binding protein [K17202]
  DSJ_12730: sugar ABC transporter permease [K17203]
  DSJ_12710: sugar ABC transporter ATP-binding protein [K17204]
  DSJ_11530: rhizopine-binding protein [K17213]
  DSJ_11540: ABC transporter [K17214]
  DSJ_11535: D-xylose ABC transporter ATP-binding protein [K17215]
  DSJ_18085: sugar ABC transporter substrate-binding protein [K17237]
  DSJ_18080: ABC transporter permease [K17238]
  DSJ_18075: ABC transporter permease [K17239]
  DSJ_18070: sugar ABC transporter ATP-binding protein [K17240]
  DSJ_01190: sn-glycerol-3-phosphate ABC transporter substrate-binding protein [K05813]
  DSJ_01185: glycerol-3-phosphate transporter permease [K05814]
  DSJ_26155: ABC transporter permease [K05814]
  DSJ_01180: glycerol-3-phosphate transporter [K05815]
  DSJ_26160: ABC transporter permease [K05815]
  ugpC (DSJ_01175): sn-glycerol-3-phosphate ABC transporter ATP-binding protein UgpC [K05816; EC 7.6.2.10]
  DSJ_26145: ABC transporter ATP-binding protein [K05816; EC 7.6.2.10]
  DSJ_02200: phosphate ABC transporter substrate-binding protein PstS [K02040]
  DSJ_05670: phosphate ABC transporter substrate-binding protein [K02040]
  DSJ_02205: phosphate ABC transporter permease subunit PstC [K02037]
  DSJ_07820: phosphate ABC transporter permease [K02037]
  DSJ_02210: phosphate ABC transporter, permease protein PstA [K02038]
  DSJ_07815: phosphate ABC transporter, permease protein PstA [K02038]
  DSJ_02215: phosphate ABC transporter ATP-binding protein [K02036; EC 7.3.2.1]
  DSJ_07810: phosphate ABC transporter ATP-binding protein [K02036; EC 7.3.2.1]
  DSJ_11690: phosphonate ABC transporter substrate-binding protein [K02044]
  DSJ_11695: phosphonate ABC transporter, permease protein PhnE [K02042]
  DSJ_11700: phosphonate ABC transporter, permease protein PhnE [K02042]
  DSJ_11685: phosphonate ABC transporter ATP-binding protein [K02041; EC 7.3.2.2]
  DSJ_17190: amino acid ABC transporter permease [K10015]
  DSJ_17195: amino acid ABC transporter permease [K10016]
  DSJ_17185: histidine/lysine/arginine/ornithine ABC transporter ATP-binding protein [K10017; EC 7.4.2.1]
  DSJ_17200: histidine ABC transporter substrate-binding protein HisJ [K10014]
  DSJ_09155: glutamine ABC transporter substrate-binding protein GlnH [K10036]
  DSJ_09150: glutamine ABC transporter permease GlnP [K10037]
  glnQ (DSJ_09145): glutamine ABC transporter ATP-binding protein [K10038; EC 7.4.2.1]
  DSJ_09365: arginine ABC transporter substrate-binding protein [K09996]
  DSJ_09380: arginine ABC transporter substrate-binding protein [K09997]
  artM (DSJ_09370): arginine transporter permease subunit ArtM [K09998]
  DSJ_09375: arginine transporter permease subunit ArtQ [K09999]
  DSJ_09385: arginine ABC transporter ATP-binding protein ArtP [K10000; EC 7.4.2.1]
  DSJ_08070: glutamate/aspartate ABC transporter substrate-binding protein [K10001]
  DSJ_08060: amino acid ABC transporter permease [K10002]
  DSJ_08065: amino acid ABC transporter permease [K10003]
  artP (DSJ_08055): arginine transporter ATP-binding subunit [K10004; EC 7.4.2.1]
  DSJ_21820: ABC transporter ATP-binding protein [K09972; EC 7.4.2.1]
  DSJ_12510: cystine ABC transporter substrate-binding protein [K02424]
  DSJ_12515: amino acid ABC transporter permease [K10009]
  DSJ_12520: L-cystine ABC transporter ATP-binding protein YecC [K10010; EC 7.4.2.1]
  DSJ_01215: leucine ABC transporter subunit substrate-binding protein LivK [K01999]
  DSJ_01210: branched-chain amino acid ABC transporter permease LivH [K01997]
  DSJ_01205: high-affinity branched-chain amino acid ABC transporter permease LivM [K01998]
  DSJ_01200: high-affinity branched-chain amino acid ABC transporter ATP-binding protein LivG [K01995]
  livF (DSJ_01195): branched-chain amino acid ABC transporter ATP-binding protein [K01996]
  DSJ_06775: methionine ABC transporter substrate-binding protein MetQ [K02073]
  DSJ_06780: DL-methionine transporter permease subunit [K02072]
  DSJ_06785: D-methionine ABC transporter, ATP-binding protein [K02071]
  DSJ_05885: urea ABC transporter substrate-binding protein [K11959]
  DSJ_05880: urea ABC transporter permease subunit UrtB [K11960]
  DSJ_05875: urea ABC transporter permease subunit UrtC [K11961]
  DSJ_05870: urea ABC transporter ATP-binding protein UrtD [K11962]
  DSJ_05865: urea ABC transporter ATP-binding subunit UrtE [K11963]
  DSJ_08560: ABC transporter ATP-binding protein [K11963]
  DSJ_14305: oligopeptide ABC transporter substrate-binding protein OppA [K15580]
  DSJ_14670: oligopeptide ABC transporter substrate-binding protein OppA [K15580]
  DSJ_14675: oligopeptide ABC transporter substrate-binding protein OppA [K15580]
  oppB (DSJ_14665): oligopeptide transporter permease [K15581]
  DSJ_14660: peptide ABC transporter permease [K15582]
  DSJ_14655: oligopeptide ABC transporter ATP-binding protein OppD [K15583]
  DSJ_14650: oligopeptide ABC transporter ATP-binding protein OppF [K10823]
  DSJ_22330: ABC transporter substrate-binding protein [K12368]
  DSJ_22325: dipeptide ABC transporter permease DppB [K12369]
  DSJ_22320: dipeptide ABC transporter permease DppC [K12370]
  DSJ_22315: dipeptide ABC transporter ATP-binding protein [K12371]
  DSJ_22310: dipeptide ABC transporter ATP-binding protein [K12372]
  DSJ_14370: peptide ABC transporter substrate-binding protein SapA [K19226]
  DSJ_14375: antimicrobial peptide ABC transporter permease SapB [K19227]
  DSJ_14380: antimicrobial peptide ABC transporter permease SapC [K19228]
  DSJ_14385: peptide ABC transporter ATP-binding protein [K19229]
  DSJ_14390: peptide ABC transporter ATP-binding protein [K19230]
  DSJ_09235: glutathione ABC transporter substrate-binding protein GsiB [K13889]
  DSJ_09240: glutathione ABC transporter permease GsiC [K13890]
  DSJ_09245: glutathione ABC transporter permease GsiD [K13891]
  DSJ_09230: glutathione ABC transporter ATP-binding protein GsiA [K13892]
  DSJ_16445: ABC transporter substrate-binding protein [K13893]
  DSJ_16450: microcin C ABC transporter permease YejB [K13894]
  DSJ_16455: microcin ABC transporter permease [K13895]
  DSJ_16460: microcin C ABC transporter ATP-binding protein YejF [K13896]
  DSJ_06565: iron-hydroxamate transporter substrate-binding subunit [K23227]
  DSJ_06570: Fe3+-hydroxamate ABC transporter permease FhuB [K23228]
  DSJ_06560: iron-hydroxamate transporter ATP-binding subunit [K10829; EC 7.2.2.16]
  DSJ_06590: vitamin B12 ABC transporter substrate-binding protein BtuF [K06858]
  DSJ_12890: vitamin B12 ABC transporter permease BtuC [K06073]
  DSJ_12905: vitamin B12 ABC transporter ATP-binding protein BtuD [K06074; EC 7.6.2.8]
  DSJ_15260: zinc ABC transporter substrate-binding protein [K09815]
  DSJ_15270: zinc ABC transporter permease [K09816]
  DSJ_15265: zinc ABC transporter ATP-binding protein ZnuC [K09817; EC 7.2.2.20]
  DSJ_10765: outer membrane-specific lipoprotein transporter subunit LolC [K09808]
  DSJ_10775: lipoprotein transporter subunit LolE [K09808]
  lolD (DSJ_10770): lipoprotein ABC transporter ATP-binding protein LolD [K09810; EC 7.6.2.-]
  DSJ_17405: heme exporter protein CcmD [K02196]
  DSJ_17410: heme ABC transporter permease [K02195]
  DSJ_17415: heme exporter protein CcmB [K02194]
  DSJ_17420: heme ABC transporter ATP-binding protein CcmA [K02193; EC 7.6.2.5]
  DSJ_04265: lipopolysaccharide ABC transporter permease LptF [K07091]
  DSJ_04270: lipopolysaccharide ABC transporter permease LptG [K11720]
  DSJ_03920: LPS export ABC transporter ATP-binding protein [K06861; EC 7.5.2.5]
  DSJ_01235: cell division protein FtsX [K09811]
  DSJ_01240: cell division ATP-binding protein FtsE [K09812]
  DSJ_09565: lipid ABC transporter permease/ATP-binding protein [K11085; EC 7.5.2.6]
  DSJ_19120: multidrug ABC transporter permease/ATP-binding protein [K18889]
  DSJ_19115: multidrug ABC transporter permease/ATP-binding protein [K18890]
  DSJ_01680: multidrug ABC transporter ATP-binding protein [K18893]
  DSJ_09455: cysteine/glutathione ABC transporter ATP-binding protein/permease CydC [K16012]
  DSJ_09460: cysteine/glutathione ABC transporter permease/ATP-binding protein CydD [K16013]

The pathway described above: ABC transporters - Pantoea stewartii subsp. stewartii
KEGG pathway pstw02010
Class: Environmental Information Processing > Membrane transport
